Organism: Limnoglobus roseus. Proteins placed by automatic annotation (unreviewed entries).

Sub-pathway: FAD from FMN
Step 1 of 1: FAD synthase (EC 2.7.7.2); riboflavin kinase (EC 2.7.1.26). Genes: ribF (PX52LOC_02146, A0A5C1A7R2)
  FMN + ATP + H(+) = FAD + diphosphate [RHEA:17237]
  riboflavin + ATP = FMN + ADP + H(+) [RHEA:14357]

Pathway: FAD biosynthesis (cofactor biosynthesis) in Limnoglobus roseus.
